Organism: Fragaria vesca
Source: MapMan bin assignment (PLAZA 5.0)

Regulatory protein (1):
FvH4_2g25400

MapMan bin: External stimuli response > multi-stress
Identifier: 26.12
Parent bin: External stimuli response
Child terms with annotated genes: External stimuli response > multi-stress > regulatory protein (TSPO) (1)
